Organism: Callithrix jacchus

Receptors in cell-cell communication lists:
GPC1: listed by ConnectomeDB2025; inferred from the human pair; PMID 10364234
PLXNA1: listed by ConnectomeDB2025; inferred from the human pair; PMID 25485759
ROBO1: listed by ConnectomeDB2025; inferred from the human pair; PMID 10433822, 24560577
ROBO2: listed by ConnectomeDB2025; inferred from the human pair; PMID 30547091

Ligand: SLIT1